Succinyl-CoA degradation in Parastrongyloides trichosuri

Class: Ketone metabolism. Proteins placed by automatic annotation (unreviewed entries).

Sub-pathway: acetoacetyl-CoA from succinyl-CoA
Step 1 of 1: 3-oxoacid CoA-transferase (EC 2.8.3.5). Genes: A0A0N4ZFG0, A0A0N4ZFG1, A0A0N4ZI54
  a 3-oxo acid + succinyl-CoA = a 3-oxoacyl-CoA + succinate [RHEA:24564]
